A KEGG organism pathway
Organism: Allofrancisella frigidaquae (Prokaryotes > Bacteria > other Gammaproteobacteria > Allofrancisella)
Genes are placed on KEGG's reference pathway by orthology. The organism may not use every step.
Only part of this genome's gene assignments is listed here.

Reactions
* 5-Oxopentanoate <=> Glutarate. 5-Oxopentanoate + NAD+ + H2O <=> Glutarate + NADH + H+ (R02401, EC 1.2.1.20). Catalysed by succinate-semialdehyde dehydrogenase / glutarate-semialdehyde dehydrogenase: E3E15_07245.
* L-2-Aminoadipate 6-semialdehyde <=> L-2-Aminoadipate (R13037). Catalysed by L-aminoadipate-semialdehyde dehydrogenase: E3E15_03390.
* [Dihydrolipoyllysine-residue succinyltransferase] S-glutaryldihydrolipoyllysine => Glutaryl-CoA. Glutaryl-CoA + Enzyme N6-(dihydrolipoyl)lysine <=> CoA + [Dihydrolipoyllysine-residue succinyltransferase] S-glutaryldihydrolipoyllysine (R02571, EC 2.3.1.61). Catalysed by 2-oxoglutarate dehydrogenase E2 component (dihydrolipoamide succinyltransferase): odhB (E3E15_07590).
* Enzyme N6-(dihydrolipoyl)lysine => Enzyme N6-(lipoyl)lysine. Enzyme N6-(dihydrolipoyl)lysine + NAD+ <=> Enzyme N6-(lipoyl)lysine + NADH + H+ (R07618, EC 1.8.1.4). Catalysed by dihydrolipoyl dehydrogenase: lpdA (E3E15_01375).
* L-Lysine => Cadaverine. L-Lysine <=> Cadaverine + CO2 (R00462, EC 4.1.1.18). Catalysed by lysine decarboxylase: ldcC (E3E15_03030).

The pathway described above: Lysine degradation - Allofrancisella frigidaquae
KEGG pathway afri00310
Class: Metabolism > Amino acid metabolism
